Carbohydrate-active enzymes of one genome, by CAZy family (locus or protein name [GenBank protein]).
Glycoside Hydrolases (GH) in 99 proteins; GlycosylTransferases (GT) in 84 proteins; Polysaccharide Lyases (PL) in 8 proteins; Carbohydrate Esterases (CE) in 13 proteins; Carbohydrate-Binding Modules (CBM) in 11 proteins

GH2 (2): SLW71_20435 [WPR75032.1]; SLW71_02280 [WPR76173.1]
GH3 (2): SLW71_19480 [WPR74851.1]; SLW71_12090 [WPR73419.1]
GH5 (4): SLW71_07465 [WPR77179.1]; SLW71_02270 [WPR76171.1]; SLW71_12320 [WPR73463.1]; SLW71_14695 [WPR73921.1]
GH9 (1): SLW71_07440 [WPR77174.1]
GH10 (1): SLW71_04470 [WPR76596.1]
GH10+GH10+CBM4+CBM4 (1): SLW71_04455 [WPR76593.1]
GH13 (4): SLW71_01680 [WPR76058.1]; SLW71_01670 [WPR76056.1]; SLW71_17790 [WPR74516.1]; SLW71_15660 [WPR74108.1]
GH15 (1): SLW71_22810 [WPR75493.1]
GH16 (7): SLW71_18385 [WPR74635.1]; SLW71_11845 [WPR73370.1]; SLW71_23930 [WPR75701.1]; SLW71_21195 [WPR75182.1]; SLW71_11740 [WPR73349.1]; SLW71_01065 [WPR75937.1]; SLW71_09880 [WPR77653.1]
GH18 (1): SLW71_02985 [WPR76309.1]
GH20 (2): SLW71_06570 [WPR77002.1]; SLW71_12245 [WPR73448.1]
GH23 (2): SLW71_19330 [WPR74822.1]; SLW71_21660 [WPR75273.1]
GH23+CBM50+CBM50 (2): SLW71_12465 [WPR73492.1]; SLW71_13615 [WPR73717.1]
GH26 (1): SLW71_09990 [WPR77673.1]
GH28 (5): SLW71_08915 [WPR77467.1]; SLW71_07355 [WPR77157.1]; SLW71_08870 [WPR77458.1]; SLW71_18780 [WPR74713.1]; SLW71_15270 [WPR78004.1]
GH29 (5): SLW71_11695 [WPR73340.1]; SLW71_02275 [WPR76172.1]; SLW71_11730 [WPR73347.1]; SLW71_11725 [WPR73346.1]; SLW71_18685 [WPR74694.1]
GH30 (1): SLW71_02195 [WPR76157.1]
GH31 (2): SLW71_01675 [WPR76057.1]; SLW71_09745 [WPR77627.1]
GH32 (1): SLW71_06225 [WPR76934.1]
GH33 (3): SLW71_02080 [WPR76134.1]; SLW71_08815 [WPR77447.1]; SLW71_08700 [WPR77425.1]
GH39 (2): SLW71_07825 [WPR77250.1]; SLW71_07830 [WPR77251.1]
GH43 (9): SLW71_20440 [WPR75033.1]; SLW71_11950 [WPR73391.1]; SLW71_12000 [WPR73401.1]; SLW71_19390 [WPR74833.1]; SLW71_06840 [WPR77056.1]; SLW71_15325 [WPR74043.1]; SLW71_09885 [WPR77654.1]; SLW71_09250 [WPR77532.1]; SLW71_12030 [WPR73407.1]
GH43+CBM91 (1): SLW71_15275 [WPR78005.1]
GH53+GH53 (1): SLW71_01050 [WPR75934.1]
GH57 (1): SLW71_22625 [WPR75457.1]
GH65 (1): SLW71_01130 [WPR75950.1]
GH67 (1): SLW71_03880 [WPR76485.1]
GH76 (3): SLW71_10465 [WPR77767.1]; SLW71_10470 [WPR77768.1]; SLW71_13880 [WPR73769.1]
GH86 (1): SLW71_11755 [WPR73352.1]
GH88 (1): SLW71_14320 [WPR73854.1]
GH92 (3): SLW71_08350 [WPR77355.1]; SLW71_01870 [WPR76092.1]; SLW71_10550 [WPR77784.1]
GH95 (3): SLW71_03755 [WPR76460.1]; SLW71_04395 [WPR76583.1]; SLW71_08830 [WPR77450.1]
GH105 (1): SLW71_15285 [WPR74035.1]
GH106 (1): SLW71_07365 [WPR77159.1]
GH109 (1): SLW71_03640 [WPR76437.1]
GH113 (1): SLW71_03635 [WPR76436.1]
GH117 (2): SLW71_11885 [WPR73378.1]; SLW71_11630 [WPR73327.1]
GH130 (1): SLW71_15020 [WPR73984.1]
GH133 (1): SLW71_22635 [WPR75459.1]
GH139 (1): SLW71_08920 [WPR77468.1]
GH140 (1): SLW71_08875 [WPR77459.1]
GH141 (1): SLW71_09140 (fragment) [WPR77511.1]
GH142 (1): SLW71_08825 [WPR77449.1]
GH143 (1): SLW71_08865 [WPR77457.1]
GH144 (1): SLW71_03245 [WPR76360.1]
GH147 (1): SLW71_01040 [WPR75932.1]
GH158 (1): SLW71_12770 [WPR73551.1]
GH171 (1): SLW71_05645 [WPR76821.1]
GH177 (1): SLW71_18630 [WPR74683.1]
GHnc (3): SLW71_02015 [WPR76121.1]; SLW71_12160 [WPR77992.1]; SLW71_08240 [WPR77333.1]
GT1 (4): SLW71_06230 [WPR76935.1]; SLW71_12140 [WPR73428.1]; SLW71_12695 (PssD) (fragment) [WPR73536.1]; SLW71_07875 [WPR77260.1]
GT2 (30): SLW71_03605 [WPR76430.1]; SLW71_03600 [WPR76429.1]; SLW71_18090 [WPR74576.1]; SLW71_07040 [WPR77094.1]; SLW71_02240 [WPR76165.1]; SLW71_18250 [WPR74608.1]; SLW71_02230 [WPR76163.1]; SLW71_00595 [WPR75844.1]; SLW71_12730 [WPR73543.1]; SLW71_08580 [WPR77401.1]; SLW71_23310 [WPR75588.1]; SLW71_16240 [WPR74221.1]; SLW71_23765 [WPR75674.1]; SLW71_05655 [WPR76823.1]; SLW71_18740 [WPR74705.1]; SLW71_02215 [WPR76161.1]; SLW71_16245 [WPR74222.1]; SLW71_12550 [WPR73508.1]; SLW71_08570 [WPR77399.1]; SLW71_08590 [WPR77403.1]; SLW71_08575 [WPR77400.1]; SLW71_10645 [WPR77803.1]; SLW71_00905 [WPR75905.1]; SLW71_08605 [WPR77406.1]; SLW71_08565 [WPR77398.1]; SLW71_10765 [WPR77827.1]; SLW71_07185 [WPR77123.1]; SLW71_18120 [WPR74582.1]; SLW71_23290 [WPR75584.1]; SLW71_12745 [WPR73546.1]
GT2+GH26+GH158 (1): SLW71_12765 [WPR73550.1]
GT4 (27): SLW71_10605 [WPR77795.1]; SLW71_05775 [WPR76847.1]; SLW71_16390 [WPR74246.1]; SLW71_18705 [WPR74698.1]; SLW71_10670 [WPR77808.1]; SLW71_10725 [WPR77819.1]; SLW71_02245 [WPR76166.1]; SLW71_08585 [WPR77402.1]; SLW71_10615 [WPR77797.1]; SLW71_10680 [WPR77810.1]; SLW71_18100 [WPR74578.1]; SLW71_19065 [WPR74770.1]; SLW71_10745 [WPR77823.1]; SLW71_09150 [WPR77513.1]; SLW71_10675 (fragment) [WPR77809.1]; SLW71_18710 [WPR74699.1]; SLW71_08560 [WPR77397.1]; SLW71_18110 [WPR74580.1]; SLW71_10690 (fragment) [WPR77812.1]; SLW71_18700 [WPR74697.1]; SLW71_12750 [WPR73547.1]; SLW71_09160 [WPR77515.1]; SLW71_10660 [WPR77806.1]; SLW71_18670 (BshA) [WPR74691.1]; SLW71_22630 [WPR75458.1]; SLW71_08555 [WPR77396.1]; SLW71_10735 (fragment) [WPR77821.1]
GT5 (1): SLW71_19270 (fragment) [WPR74810.1]
GT19 (1): SLW71_16335 (LpxB) [WPR74235.1]
GT20 (1): SLW71_22820 [WPR75495.1]
GT26 (1): SLW71_09145 [WPR77512.1]
GT28 (1): SLW71_17220 (MurG) [WPR74407.1]
GT30 (1): SLW71_22605 [WPR75453.1]
GT32 (1): SLW71_08600 [WPR77405.1]
GT35 (1): SLW71_20210 (GlgP) [WPR74988.1]
GT51 (3): SLW71_20080 (MtgA) [WPR74962.1]; SLW71_22220 [WPR75383.1]; SLW71_08355 (PbpC) [WPR77356.1]
GT105 (1): SLW71_14285 [WPR73847.1]
GT119 (2): SLW71_17225 [WPR74408.1]; SLW71_21815 (RodA) [WPR75304.1]
GTnc (8): SLW71_12420 [WPR73483.1]; SLW71_05865 (fragment) [WPR76865.1]; SLW71_10695 [WPR77813.1]; SLW71_10775 [WPR77829.1]; SLW71_08420 [WPR77369.1]; SLW71_18095 [WPR74577.1]; SLW71_05995 [WPR76890.1]; SLW71_23485 [WPR75621.1]
PL1 (2): SLW71_15235 [WPR74027.1]; SLW71_08890 [WPR77462.1]
PL6 (1): SLW71_10740 (fragment) [WPR77822.1]
PL10 (1): SLW71_04270 (PelA) [WPR76560.1]
PL12 (1): SLW71_10730 (fragment) [WPR77820.1]
PL14 (3): SLW71_12775 [WPR73552.1]; SLW71_12780 [WPR73553.1]; SLW71_12760 [WPR73549.1]
CE4 (2): SLW71_00890 [WPR75902.1]; SLW71_23305 [WPR75587.1]
CE6 (1): SLW71_04405 [WPR77972.1]
CE8 (2): SLW71_15255 [WPR74031.1]; SLW71_15280 [WPR74034.1]
CE11 (1): SLW71_14500 [WPR73888.1]
CE12 (2): SLW71_15260 [WPR74032.1]; SLW71_15265 [WPR74033.1]
CE12+CE12 (1): SLW71_07345 [WPR77155.1]
CE14 (1): SLW71_06140 (Bshb1) [WPR76918.1]
CE15 (1): SLW71_06915 [WPR77071.1]
CE19 (1): SLW71_08835 [WPR77451.1]
CE20 (1): SLW71_07435 [WPR77173.1]
CBM6 (2): SLW71_03910 [WPR76491.1]; SLW71_02950 [WPR76302.1]
CBM32 (1): SLW71_06880 [WPR77064.1]
CBM38 (1): SLW71_03295 [WPR76370.1]
CBM48+GH13 (1): SLW71_13325 [WPR73659.1]
CBM50 (1): SLW71_06135 [WPR76917.1]
CBM50+CBM50+CBM50 (1): SLW71_09550 [WPR77590.1]

The entry described above is Algoriphagus sp. NG3.